Organism: Sneathiella chungangensis. Proteins placed by automatic annotation (unreviewed entries).

Sub-pathway: GMP from guanine
Step 1 of 1: hypoxanthine phosphoribosyltransferase (EC 2.4.2.8); xanthine phosphoribosyltransferase (EC 2.4.2.22). Genes: gpt (GQF03_06745, A0A845MEC8)
  IMP + diphosphate = hypoxanthine + 5-phospho-alpha-D-ribose 1-diphosphate [RHEA:17973]
  GMP + diphosphate = guanine + 5-phospho-alpha-D-ribose 1-diphosphate [RHEA:25424]
  XMP + diphosphate = xanthine + 5-phospho-alpha-D-ribose 1-diphosphate [RHEA:10800]

Pathway: GMP biosynthesis via salvage pathway (purine metabolism) in Sneathiella chungangensis.
